Pathway: Benzoate degradation - Alcaligenes faecalis ZD02
KEGG pathway afa00362
Organism: Alcaligenes faecalis ZD02 (Prokaryotes > Bacteria > Betaproteobacteria > Alcaligenes)
Projected from a reference pathway through KEGG orthologs, so not all of it need apply to this organism.
Class: Metabolism > Xenobiotics biodegradation and metabolism

Catechol ortho-cleavage, catechol => 3-oxoadipate (module M00568, complete in this genome):
(1) Catechol => cis,cis-Muconate. Catechol + Oxygen <=> cis,cis-Muconate (R00817, EC 1.13.11.1). Catalysed by catechol 1,2-dioxygenase: UZ73_17535.
(2) cis,cis-Muconate <=> (S)-5-Oxo-2,5-dihydrofuran-2-acetate (R06989, EC 5.5.1.1). Catalysed by muconate cycloisomerase: UZ73_17530.
(3) (S)-5-Oxo-2,5-dihydrofuran-2-acetate <=> 2-Oxo-2,3-dihydrofuran-5-acetate (R06990, EC 5.3.3.4). Catalysed by muconolactone D-isomerase: UZ73_17555.
(4) 2-Oxo-2,3-dihydrofuran-5-acetate => 3-Oxoadipate. 2-Oxo-2,3-dihydrofuran-5-acetate + H2O <=> 3-Oxoadipate (R02991, EC 3.1.1.24). Catalysed by 3-oxoadipate enol-lactonase: UZ73_00585, UZ73_17550.

Benzene degradation, benzene => catechol (module M00548, complete in this genome):
(1) Benzene => Phenol. Benzene + Oxygen + NADH + H+ <=> Phenol + NAD+ + H2O (R10042, EC 1.14.13.244). Catalysed by phenol/toluene 2-monooxygenase (NADH) P3/A3: UZ73_17845; phenol/toluene 2-monooxygenase (NADH) P1/A1: UZ73_17835; phenol/toluene 2-monooxygenase (NADH) P2/A2: UZ73_17840; phenol/toluene 2-monooxygenase (NADH) P4/A4: UZ73_17850; phenol/toluene 2-monooxygenase (NADH) P5/A5: UZ73_17855; phenol/toluene 2-monooxygenase (NADH) P0/A0: UZ73_17830.
(2) Phenol => Catechol. Phenol + Oxygen + NADH + H+ <=> Catechol + NAD+ + H2O (R10043, EC 1.14.13.244). Catalysed by phenol/toluene 2-monooxygenase (NADH) P3/A3: UZ73_17845; phenol/toluene 2-monooxygenase (NADH) P1/A1: UZ73_17835; phenol/toluene 2-monooxygenase (NADH) P2/A2: UZ73_17840; phenol/toluene 2-monooxygenase (NADH) P4/A4: UZ73_17850; phenol/toluene 2-monooxygenase (NADH) P5/A5: UZ73_17855; phenol/toluene 2-monooxygenase (NADH) P0/A0: UZ73_17830.

Further reactions:
Cyclohexane-1-carboxylate => trans-4-Hydroxycyclohexanecarboxylate. Cyclohexane-1-carboxylate + 2 Reduced ferredoxin + Oxygen + 2 H+ <=> trans-4-Hydroxycyclohexanecarboxylate + 2 Oxidized ferredoxin + H2O (R13327, EC 1.14.15.40). Catalysed by 3-phenylpropionate/trans-cinnamate dioxygenase ferredoxin reductase component: UZ73_04230, UZ73_14585.
Catechol => 2-Hydroxymuconate semialdehyde. Catechol + Oxygen <=> 2-Hydroxymuconate semialdehyde (R00816, EC 1.13.11.2). Catalysed by catechol 2,3-dioxygenase: UZ73_18530.
2-Hydroxy-2,4-pentadienoate => 4-Hydroxy-2-oxopentanoate. 2-Hydroxy-2,4-pentadienoate + H2O <=> 4-Hydroxy-2-oxopentanoate (R02601, EC 4.2.1.80). Catalysed by 2-keto-4-pentenoate hydratase: UZ73_04245, UZ73_08985.
4-Hydroxy-2-oxopentanoate => Acetaldehyde + Pyruvate. Acetaldehyde + Pyruvate <=> 4-Hydroxy-2-oxopentanoate (R00750, EC 4.1.3.39). Catalysed by 4-hydroxy 2-oxovalerate aldolase: UZ73_04255.
Acetaldehyde <=> Acetyl-CoA. Acetaldehyde + CoA + NAD+ <=> Acetyl-CoA + NADH + H+ (R00228, EC 1.2.1.10). Catalysed by acetaldehyde dehydrogenase: UZ73_04250.
2-Hydroxymuconate <=> gamma-Oxalocrotonate (R03966, EC 5.3.2.6). Catalysed by 4-oxalocrotonate tautomerase: UZ73_07805.
3-Oxoadipate => 3-Oxoadipyl-CoA. Succinyl-CoA + 3-Oxoadipate <=> Succinate + 3-Oxoadipyl-CoA (R02990, EC 2.8.3.6). Catalysed by 3-oxoadipate CoA-transferase, alpha subunit: UZ73_17540; 3-oxoadipate CoA-transferase, beta subunit: UZ73_17545.
3-Oxoadipyl-CoA => Succinyl-CoA + Acetyl-CoA. Succinyl-CoA + Acetyl-CoA <=> CoA + 3-Oxoadipyl-CoA (R00829, EC 2.3.1.16, 2.3.1.174). Catalysed by acetyl-CoA acyltransferase: UZ73_12200; 3-oxoadipyl-CoA thiolase: UZ73_16620.
4-Hydroxybenzoyl-CoA => 4-Hydroxybenzoate. 4-Hydroxybenzoyl-CoA + H2O <=> 4-Hydroxybenzoate + CoA (R01301, EC 3.1.2.23). Catalysed by 4-hydroxybenzoyl-CoA thioesterase: UZ73_10395.
3-Hydroxypimeloyl-CoA => 3-Oxopimeloyl-CoA. 3-Hydroxypimeloyl-CoA + NAD+ <=> 3-Oxopimeloyl-CoA + NADH + H+ (R05305, EC 1.1.1.35). Catalysed by 3-hydroxyacyl-CoA dehydrogenase / enoyl-CoA hydratase / 3-hydroxybutyryl-CoA epimerase: UZ73_11105; 3-hydroxyacyl-CoA dehydrogenase: UZ73_12195.
3-Oxopimeloyl-CoA => Glutaryl-CoA. 3-Oxopimeloyl-CoA + CoA <=> Glutaryl-CoA + Acetyl-CoA (R05586, EC 2.3.1.16). Catalysed by acetyl-CoA acyltransferase: UZ73_12200.
Glutaryl-CoA => Crotonoyl-CoA. Glutaryl-CoA + Electron-transferring flavoprotein <=> Crotonoyl-CoA + Reduced electron-transferring flavoprotein + CO2 (R02488, EC 1.3.8.6). Catalysed by glutaryl-CoA dehydrogenase: UZ73_06895.
Crotonoyl-CoA => (S)-3-Hydroxybutanoyl-CoA. (S)-3-Hydroxybutanoyl-CoA <=> Crotonoyl-CoA + H2O (R03026, EC 4.2.1.17). Catalysed by enoyl-CoA hydratase: UZ73_12825; 3-hydroxyacyl-CoA dehydrogenase / enoyl-CoA hydratase / 3-hydroxybutyryl-CoA epimerase: UZ73_11105.
(S)-3-Hydroxybutanoyl-CoA => Acetoacetyl-CoA. (S)-3-Hydroxybutanoyl-CoA + NADP+ <=> Acetoacetyl-CoA + NADPH + H+ (R01976, EC 1.1.1.157). Catalysed by 3-hydroxybutyryl-CoA dehydrogenase: UZ73_08810, UZ73_09115.
Acetoacetyl-CoA => Acetyl-CoA. 2 Acetyl-CoA <=> CoA + Acetoacetyl-CoA (R00238, EC 2.3.1.16, 2.3.1.9). Catalysed by acetyl-CoA C-acetyltransferase: UZ73_00660, UZ73_00665, UZ73_04355, UZ73_05530, UZ73_09980, UZ73_11110; acetyl-CoA acyltransferase: UZ73_12200.
2,3-Dihydroxybenzoate => Catechol. 2,3-Dihydroxybenzoate <=> Catechol + CO2 (R00821, EC 4.1.1.46). Catalysed by 2,3-dihydroxybenzoate decarboxylase: UZ73_14555.
3-Sulfocatechol => 2-Hydroxymuconate. 3-Sulfocatechol + Oxygen + H2O <=> 2-Hydroxymuconate + Sulfite (R07795, EC 1.13.11.2). Catalysed by catechol 2,3-dioxygenase: UZ73_18530.
Benzoate => (1R,6S)-1,6-Dihydroxycyclohexa-2,4-diene-1-carboxylate. Benzoate + NADH + H+ + Oxygen <=> (1R,6S)-1,6-Dihydroxycyclohexa-2,4-diene-1-carboxylate + NAD+ (R05621, EC 1.14.12.10). Catalysed by benzoate/toluate 1,2-dioxygenase subunit alpha: UZ73_17865; benzoate/toluate 1,2-dioxygenase subunit beta: UZ73_16150, UZ73_17870; benzoate/toluate 1,2-dioxygenase reductase component: UZ73_17875.
(1R,6S)-1,6-Dihydroxycyclohexa-2,4-diene-1-carboxylate => Catechol. (1R,6S)-1,6-Dihydroxycyclohexa-2,4-diene-1-carboxylate + NAD+ <=> Catechol + NADH + CO2 + H+ (R00813, EC 1.3.1.25). Catalysed by dihydroxycyclohexadiene carboxylate dehydrogenase: benD (UZ73_17880).
Benzoate => (1R,6S)-1,6-Dihydroxycyclohexa-2,4-diene-1-carboxylate. Benzoate + NADPH + H+ + Oxygen <=> (1R,6S)-1,6-Dihydroxycyclohexa-2,4-diene-1-carboxylate + NADP+ (R05622, EC 1.14.12.10). Catalysed by benzoate/toluate 1,2-dioxygenase subunit alpha: UZ73_17865; benzoate/toluate 1,2-dioxygenase subunit beta: UZ73_16150, UZ73_17870; benzoate/toluate 1,2-dioxygenase reductase component: UZ73_17875.

Modules complete in this genome:
Benzene degradation, benzene => catechol (M00548)
Benzoate degradation, benzoate => catechol / methylbenzoate => methylcatechol (M00551)
Catechol ortho-cleavage, catechol => 3-oxoadipate (M00568)
